Pathway: Ribosome biogenesis in eukaryotes - Kocuria sp. KD4
KEGG pathway kod03008
Organism: Kocuria sp. KD4 (Prokaryotes > Bacteria > Actinomycetota > Kocuria)
The steps and any description are KEGG's general ones. This genome's genes are matched to them by orthology.
Class: Genetic Information Processing > Translation

Ribosomes are the cellular factories responsible for making proteins. In eukaryotes, ribosome biogenesis involves the production and correct assembly of four rRNAs and about 80 ribosomal proteins. It requires hundreds of factors not present in the mature particle. In the absence of these proteins, ribosome biogenesis is stalled and cell growth is terminated even under optimal growth conditions. The primary pre-rRNA transcript is assembled into the 90S pre-ribosome, which contains both 40S and 60S assembly factors. Within this complex, the pre-rRNA is cleaved. pre-60S ribosomes are subjected to several sequential processing steps in the nucleoplasm involving numerous assembly intermediates before it is exported to the cytoplasm and matured into the 60S ribosomal subunit. The pre-40S ribosome is matured to the small ribosomal subunit in the cytoplasm by cleavage.

Genes:
- HBK84_05425: ribonuclease III [K03685; EC 3.1.26.3]
- orn (HBK84_07625): oligoribonuclease [K13288; EC 3.1.-.-]
